Organism: Capnocytophaga ochracea DSM 7271. Proteins placed by automatic annotation (unreviewed entries).

Member: D-alanine--D-alanine ligase (EC 6.3.2.4). Genes: ddl (Coch_1370, C7M5V7)
  2 D-alanine + ATP = D-alanyl-D-alanine + ADP + phosphate + H(+) [RHEA:11224]
Member: UDP-N-acetylmuramate dehydrogenase (EC 1.3.1.98). Genes: murB (Coch_1850, C7M8L6)
  UDP-N-acetyl-alpha-D-muramate + NADP(+) = UDP-N-acetyl-3-O-(1-carboxyvinyl)-alpha-D-glucosamine + NADPH + H(+) [RHEA:12248]
Member: glutamate racemase (EC 5.1.1.3). Genes: murI (Coch_1360, C7M5U7)
  L-glutamate = D-glutamate [RHEA:12813]
Member: UDP-N-acetylmuramoyl-L-alanine--D-glutamate ligase (EC 6.3.2.9). Genes: murD (Coch_1335, C7M5S2)
  UDP-N-acetyl-alpha-D-muramoyl-L-alanine + D-glutamate + ATP = UDP-N-acetyl-alpha-D-muramoyl-L-alanyl-D-glutamate + ADP + phosphate + H(+) [RHEA:16429]
Member: UDP-N-acetylglucosamine 1-carboxyvinyltransferase (EC 2.5.1.7). Genes: murA (Coch_0086, C7M4M1)
  phosphoenolpyruvate + UDP-N-acetyl-alpha-D-glucosamine = UDP-N-acetyl-3-O-(1-carboxyvinyl)-alpha-D-glucosamine + phosphate [RHEA:18681]
Member: UDP-N-acetylmuramate--L-alanine ligase (EC 6.3.2.8). Genes: murC (Coch_2093, C7M3L1)
  UDP-N-acetyl-alpha-D-muramate + L-alanine + ATP = UDP-N-acetyl-alpha-D-muramoyl-L-alanine + ADP + phosphate + H(+) [RHEA:23372]
Member: UDP-N-acetylmuramoyl-L-alanyl-D-glutamate--2,6-diaminopimelate ligase (EC 6.3.2.13). Genes: murE (Coch_1600, C7M765)
  UDP-N-acetyl-alpha-D-muramoyl-L-alanyl-D-glutamate + meso-2,6-diaminopimelate + ATP = UDP-N-acetyl-alpha-D-muramoyl-L-alanyl-gamma-D-glutamyl-meso-2,6-diaminopimelate + ADP + phosphate + H(+) [RHEA:23676]
Member: UDP-N-acetylmuramoyl-tripeptide--D-alanyl-D-alanine ligase (EC 6.3.2.10). Genes: murF (Coch_0755, C7M8E2)
  D-alanyl-D-alanine + UDP-N-acetyl-alpha-D-muramoyl-L-alanyl-gamma-D-glutamyl-meso-2,6-diaminopimelate + ATP = UDP-N-acetyl-alpha-D-muramoyl-L-alanyl-gamma-D-glutamyl-meso-2,6-diaminopimeloyl-D-alanyl-D-alanine + ADP + phosphate + H(+) [RHEA:28374]
Member: phospho-N-acetylmuramoyl-pentapeptide-transferase (EC 2.7.8.13). Genes: mraY (Coch_0088, C7M4M3)
  UDP-N-acetyl-alpha-D-muramoyl-L-alanyl-gamma-D-glutamyl-meso-2,6-diaminopimeloyl-D-alanyl-D-alanine + di-trans,octa-cis-undecaprenyl phosphate = di-trans,octa-cis-undecaprenyl diphospho-N-acetyl-alpha-D-muramoyl-L-alanyl-D-glutamyl-meso-2,6-diaminopimeloyl-D-alanyl-D-alanine + UMP [RHEA:28386]
Member: undecaprenyldiphospho-muramoylpentapeptide beta-N-acetylglucosaminyltransferase (EC 2.4.1.227). Genes: murG (Coch_2095, C7M3L3)
  di-trans,octa-cis-undecaprenyl diphospho-N-acetyl-alpha-D-muramoyl-L-alanyl-D-glutamyl-meso-2,6-diaminopimeloyl-D-alanyl-D-alanine + UDP-N-acetyl-alpha-D-glucosamine = di-trans,octa-cis-undecaprenyl diphospho-[N-acetyl-alpha-D-glucosaminyl-(1->4)]-N-acetyl-alpha-D-muramoyl-L-alanyl-D-glutamyl-meso-2,6-diaminopimeloyl-D-alanyl-D-alanine + UDP + H(+) [RHEA:31227]
Other members. Genes: Coch_1789 (C7M874)

Pathway: peptidoglycan biosynthesis (cell wall biogenesis) in Capnocytophaga ochracea DSM 7271.
